Homologous recombination - Lactococcus formosensis
KEGG pathway lfo03440
Organism: Lactococcus formosensis (Prokaryotes > Bacteria > Bacilli > Lactococcus)
Projected from a reference pathway through KEGG orthologs, so not all of it need apply to this organism.
Only part of this genome's gene assignments is listed here.
Class: Genetic Information Processing > Replication and repair

Homologous recombination (HR) is essential for the accurate repair of DNA double-strand breaks (DSBs), potentially lethal lesions. HR takes place in the late S-G2 phase of the cell cycle and involves the generation of a single-stranded region of DNA, followed by strand invasion, formation of a Holliday junction, DNA synthesis using the intact strand as a template, branch migration and resolution. It is investigated that RecA/Rad51 family proteins play a central role. The breast cancer susceptibility protein Brca2 and the RecQ helicase BLM (Bloom syndrome mutated) are tumor suppressors that maintain genome integrity, at least in part, through HR.

[Genes]
* pnp (LMK00_09410): polyribonucleotide nucleotidyltransferase [K00962; EC 2.7.7.8]
* dnaB (LMK00_08015): replicative DNA helicase [K02314; EC 5.6.2.3]
* dnaG (LMK00_09280): DNA primase [K02316; EC 2.7.7.101]
* polA (LMK00_10765): DNA polymerase I [K02335; EC 2.7.7.7]
* LMK00_01580: DNA polymerase III subunit alpha [K02337; EC 2.7.7.7]
* dnaN (LMK00_00010): DNA polymerase III subunit beta [K02338; EC 2.7.7.7]
* holA (LMK00_02675): DNA polymerase III subunit delta [K02340; EC 2.7.7.7]
* LMK00_01360: DNA polymerase III subunit delta' [K02341; EC 2.7.7.7]
* LMK00_03395: 3'-5' exonuclease [K02342; EC 2.7.7.7]
* dnaX (LMK00_11220): DNA polymerase III subunit gamma/tau [K02343; EC 2.7.7.7]
* LMK00_04910: SMC family ATPase [K03546]
* ruvA (LMK00_11265): Holliday junction branch migration protein RuvA [K03550]
* ruvB (LMK00_11260): Holliday junction branch migration DNA helicase RuvB [K03551; EC 5.6.2.4]
* recA (LMK00_01160): recombination protein RecA [K03553]
* recX (LMK00_10930): regulatory protein [K03565]
* LMK00_02290: ATP-dependent RecD-like DNA helicase [K03581; EC 3.1.11.5]
* recO (LMK00_00130): DNA repair protein RecO (recombination protein O) [K03584]
* recF (LMK00_09870): DNA replication and repair protein RecF [K03629]
* recN (LMK00_02860): DNA repair protein RecN (Recombination protein N) [K03631]
* recQ (LMK00_07605): DNA helicase RecQ [K03654; EC 5.6.2.4]
* recG (LMK00_11400): ATP-dependent DNA helicase RecG [K03655; EC 5.6.2.4]
* pcrA (LMK00_03435): DNA helicase PcrA [K03657; EC 5.6.2.4]
* recU (LMK00_01635): recombination protein U [K03700]
* LMK00_10640: PolC-type DNA polymerase III [K03763; EC 2.7.7.7]
* LMK00_09605: primosomal protein N' [K04066; EC 5.6.2.4]
* recR (LMK00_01050): recombination protein RecR [K06187]
* recJ (LMK00_01710): single-stranded-DNA-specific exonuclease [K07462; EC 3.1.-.-]
* dnaI (LMK00_07985): primosomal protein DnaI [K11144]
* addA (LMK00_00020): helicase-exonuclease AddAB subunit AddA [K16898; EC 5.6.2.4, 3.1.-.-]
* rexB (LMK00_00015): ATP-dependent nuclease subunit B [K16899; EC 5.6.2.4, 3.1.-.-]
